Organism: Rattus norvegicus (translated from human by orthology)
Evidence: text mining, prediction, high-throughput screens or automatic expansion of pathway diagrams; not curated as such by hand

Text-mined or predicted regulation:
Cebpb (CCAAT/enhancer-binding protein beta) represses transcription of [this gene product] [GEREDB; PMID 8636096]
Irf1 induces transcription of [this gene product] [GEREDB; PMID 10477397]
Stat5b induces transcription of [this gene product] [GEREDB; PMID 8636096]
Transcription factors without a cited paper, each regulates transcription of [this gene product]: A0A8I5ZMQ8, E2f4, Egr1, Ets1, Fos, Gata2, Hnf4a, Runx1, Spi1, Tal1, Tfap2c, Zfp263 [PAZAR, DoRothEA confidence D]; Atf7, Esr2, Hmbox1, Klf6, Sox6, Zeb2, Zhx2 [ReMap, DoRothEA confidence D]; Esr1 [HOCOMOCO, PAZAR, DoRothEA confidence C]; Foxa1 [HOCOMOCO, JASPAR, PAZAR, DoRothEA confidence C]; Nfkb1 [ARACNe-GTEx, ReMap, DoRothEA confidence C]

Target: Serpinb6b
Identifier: A0A8I5ZQA7